One subsystem of KBase model GCF_000767275.2, a genome-scale metabolic model of Fervidobacterium islandicum: 12 reactions and 12 genes.
The model file names no subsystems; reactions are grouped by the subsystem or pathway that their identifiers have in BiGG, VMH, KEGG or MetaCyc, so a group may be only a fragment of its pathway.

1. acetyl-CoA:L-serine O-acetyltransferase, EC 2.3.1.30
   Acetyl-CoA + L-Serine => CoA + O-Acetyl-L-serine  (cytosol)
   Genes: NA23_RS02895

2. O3-acetyl-L-serine:hydrogen-sulfide 2-amino-2-carboxyethyltransferase, EC 2.5.1.47, 2.5.1.65
   H2S + O-Acetyl-L-serine => Acetate + L-Cysteine  (cytosol)
   Genes: NA23_RS02890

3. L-Cysteine hydrogen-sulfide-lyase (deaminating; pyruvate-forming), EC 4.1.99.1, 4.4.1.1, 4.4.1.28
   H2O + L-Cysteine <=> NH3 + Pyruvate + H+ + H2S  (cytosol)
   Genes: NA23_RS01565

4. 5-Methylthio-5-deoxy-D-ribose-1-phosphate ketol-isomerase, EC 5.3.1.23
   methylthioribose-1-phosphate <=> methylthioribulose-1-phosphate  (cytosol)
   Genes: NA23_RS00245

5. S-Adenosyl-L-homocysteine homocysteinylribohydrolase, EC 3.2.2.9
   H2O + S-Adenosyl-homocysteine <=> Adenine + S-Ribosylhomocysteine  (cytosol)
   Genes: NA23_RS05240

6. Methylthioadenosine methylthioribohydrolase, EC 3.2.2.16, 3.2.2.9
   H2O + 5-Methylthioadenosine <=> Adenine + 5-Methylthio-D-ribose  (cytosol)
   Genes: NA23_RS05240

7. S-Adenosyl-L-homocysteine hydrolase, EC 3.3.1.1
   H2O + S-Adenosyl-homocysteine <=> Homocysteine + Adenosine  (cytosol)
   Genes: NA23_RS02175

8. 5-Methyltetrahydrofolate:L-homocysteine S-methyltransferase, EC 2.1.1.13
   Homocysteine + 5-Methyltetrahydrofolate <=> L-Methionine + Tetrahydrofolate  (cytosol)
   Genes: NA23_RS04810 or NA23_RS03395

9. ATP:L-methionine S-adenosyltransferase, EC 2.5.1.6
   H2O + ATP + L-Methionine => Phosphate + PPi + S-Adenosyl-L-methionine + H+  (cytosol)
   Genes: NA23_RS02120

10. S-adenosyl-L-methionine carboxy-lyase [(5-deoxy-5-adenosyl)(3-aminopropyl)methylsulfonium-forming], EC 4.1.1.50
   S-Adenosyl-L-methionine + H+ => CO2 + S-Adenosylmethioninamine  (cytosol)
   Genes: NA23_RS08600

11. S-Adenosylmethioninamine:putrescine 3-aminopropyltransferase, EC 2.5.1.16
   Putrescine + S-Adenosylmethioninamine => H+ + 5-Methylthioadenosine + Spermidine  (cytosol)
   Genes: NA23_RS08595

12. L-methionine:oxidized-thioredoxin S-oxidoreductase, EC 1.8.4.13, 1.8.4.14
   H2O + L-Methionine + trdox <=> L-Methionine S-oxide + trdrd  (cytosol)
   Genes: NA23_RS02790

Genes: NA23_RS02895, NA23_RS05240, NA23_RS02890, NA23_RS00245, NA23_RS01565, NA23_RS02120, NA23_RS02790, NA23_RS04810, NA23_RS03395, NA23_RS08595, NA23_RS02175, NA23_RS08600

Subsystem: Cysteine and methionine metabolism